Clusters of the STRING functional association network
Organism: Agrobacterium bohemicum
Each line gives the genes, then the name.

ATO67_10515 (RpiR family transcriptional regulator); ATO67_10520 (5-dehydro-2-deoxygluconokinase); ATO67_10525 (3D-(3,5/4)-trihydroxycyclohexane-1,2-dione acylhydrolase (Decyclizing)); ATO67_10530 (Myo-inosose-2 dehydratase); ATO67_10535 (5-deoxy-glucuronate isomerase) -> Inositol catabolic process, and RpiR-like, SIS domain
ATO67_08850 (Oxidoreductase); ATO67_08855 (AP endonuclease); xylA (Xylose isomerase); xylB (Xylulose kinase); ATO67_15435 (LacI family transcriptional regulator) -> Xylose metabolism, and Xylose isomerase-like TIM barrel
potA (Spermidine/putrescine import ATP-binding protein PotA); ATO67_04935 (Spermidine/putrescine ABC transporter permease); ATO67_04940 (Acriflavin resistance protein); ATO67_04945 (Iron ABC transporter substrate-binding protein); ATO67_05510 (ABC transporter substrate-binding protein); ATO67_05515 (ABC transporter permease); ATO67_05520 (ABC transporter ATP-binding protein); thiQ (Thiamine import ATP-binding protein ThiQ); ATO67_06550 (Thiamine ABC transporter permease); tbpA (Thiamine ABC transporter substrate-binding protein); ATO67_06560 (Elongation factor 3); ATO67_06565 (Thiamine pyrophosphokinase); ATO67_08360 (Fe3+/spermidine/putrescine ABC transporter ATP-binding protein); ATO67_08365 (ABC transporter substrate-binding protein); ATO67_08370 (ABC transporter permease); ATO67_08375 (ABC transporter permease); ATO67_08380 (Asp/Glu/hydantoin racemase); ATO67_09455 (Iron ABC transporter substrate-binding protein); ATO67_09460 (Iron ABC transporter permease); fbpC (Fe(3+) ions import ATP-binding protein FbpC); ATO67_09470 (Inositol monophosphatase); ATO67_10165 (Polyamine ABC transporter permease); ATO67_10170 (ABC transporter permease); potA-2 (Spermidine/putrescine import ATP-binding protein PotA); ATO67_10180 (Spermidine/putrescine ABC transporter substrate-binding protein); ATO67_11215 (Iron ABC transporter permease); ATO67_11220 (Spermidine/putrescine ABC transporter permease); ATO67_11225 (Putrescine/spermidine ABC transporter permease); potA-3 (Spermidine/putrescine import ATP-binding protein PotA); ATO67_11235 (Putrescine-binding periplasmic protein); ATO67_12050 (Iron ABC transporter permease); ATO67_12055 (Iron ABC transporter substrate-binding protein); ATO67_12060 (Iron ABC transporter ATP-binding protein); ATO67_12765 (Iron ABC transporter substrate-binding protein); ade-2 (Adenine deaminase); ATO67_15665 (Nucleoside hydrolase); ATO67_15670 (ABC transporter ATP-binding protein); ATO67_15675 (Spermidine/putrescine ABC transporter ATP-binding protein); ATO67_15680 (Spermidine/putrescine ABC transporter permease); ATO67_15685 (ABC transporter substrate-binding protein); ATO67_17625 (Branched-chain amino acid ABC transporter substrate-binding protein); ATO67_17630 (ABC transporter permease); ATO67_17635 (ABC transporter permease); ATO67_17640 (ABC transporter substrate-binding protein); ATO67_20425 (Cupin_2 domain-containing protein); ATO67_20430 (Uncharacterized protein); ATO67_20435 (Flavin reductase); ATO67_20440 (Xaa-Pro dipeptidase); ATO67_20445 (Spermidine/putrescine ABC transporter); ATO67_20450 (Polyamine ABC transporter); ATO67_20455 (ABC transporter substrate-binding protein); ATO67_20460 (Fe3+/spermidine/putrescine ABC transporter ATP-binding protein) -> Mixed, incl. Iron ion homeostasis, and Polyamine binding
potA (Spermidine/putrescine import ATP-binding protein PotA); ATO67_04935 (Spermidine/putrescine ABC transporter permease); ATO67_04940 (Acriflavin resistance protein); ATO67_04945 (Iron ABC transporter substrate-binding protein); ATO67_05510 (ABC transporter substrate-binding protein); ATO67_05515 (ABC transporter permease); ATO67_05520 (ABC transporter ATP-binding protein); ATO67_08360 (Fe3+/spermidine/putrescine ABC transporter ATP-binding protein); ATO67_08365 (ABC transporter substrate-binding protein); ATO67_08370 (ABC transporter permease); ATO67_08375 (ABC transporter permease); ATO67_08380 (Asp/Glu/hydantoin racemase); ATO67_09455 (Iron ABC transporter substrate-binding protein); ATO67_09460 (Iron ABC transporter permease); fbpC (Fe(3+) ions import ATP-binding protein FbpC); ATO67_09470 (Inositol monophosphatase); ATO67_10165 (Polyamine ABC transporter permease); ATO67_10170 (ABC transporter permease); potA-2 (Spermidine/putrescine import ATP-binding protein PotA); ATO67_10180 (Spermidine/putrescine ABC transporter substrate-binding protein); ATO67_11215 (Iron ABC transporter permease); ATO67_11220 (Spermidine/putrescine ABC transporter permease); ATO67_11225 (Putrescine/spermidine ABC transporter permease); potA-3 (Spermidine/putrescine import ATP-binding protein PotA); ATO67_11235 (Putrescine-binding periplasmic protein); ATO67_12050 (Iron ABC transporter permease); ATO67_12055 (Iron ABC transporter substrate-binding protein); ATO67_12060 (Iron ABC transporter ATP-binding protein); ATO67_12765 (Iron ABC transporter substrate-binding protein); ade-2 (Adenine deaminase); ATO67_15665 (Nucleoside hydrolase); ATO67_15670 (ABC transporter ATP-binding protein); ATO67_15675 (Spermidine/putrescine ABC transporter ATP-binding protein); ATO67_15680 (Spermidine/putrescine ABC transporter permease); ATO67_15685 (ABC transporter substrate-binding protein); ATO67_17625 (Branched-chain amino acid ABC transporter substrate-binding protein); ATO67_17630 (ABC transporter permease); ATO67_17635 (ABC transporter permease); ATO67_17640 (ABC transporter substrate-binding protein); ATO67_20425 (Cupin_2 domain-containing protein); ATO67_20430 (Uncharacterized protein); ATO67_20435 (Flavin reductase); ATO67_20440 (Xaa-Pro dipeptidase); ATO67_20445 (Spermidine/putrescine ABC transporter); ATO67_20450 (Polyamine ABC transporter); ATO67_20455 (ABC transporter substrate-binding protein); ATO67_20460 (Fe3+/spermidine/putrescine ABC transporter ATP-binding protein) -> Mixed, incl. Iron ion homeostasis, and Polyamine binding
potA (Spermidine/putrescine import ATP-binding protein PotA); ATO67_04935 (Spermidine/putrescine ABC transporter permease); ATO67_04940 (Acriflavin resistance protein); ATO67_04945 (Iron ABC transporter substrate-binding protein); ATO67_08360 (Fe3+/spermidine/putrescine ABC transporter ATP-binding protein); ATO67_08365 (ABC transporter substrate-binding protein); ATO67_08370 (ABC transporter permease); ATO67_08375 (ABC transporter permease); ATO67_08380 (Asp/Glu/hydantoin racemase); ATO67_10165 (Polyamine ABC transporter permease); ATO67_10170 (ABC transporter permease); potA-2 (Spermidine/putrescine import ATP-binding protein PotA); ATO67_10180 (Spermidine/putrescine ABC transporter substrate-binding protein); ATO67_11220 (Spermidine/putrescine ABC transporter permease); ATO67_11225 (Putrescine/spermidine ABC transporter permease); potA-3 (Spermidine/putrescine import ATP-binding protein PotA); ATO67_11235 (Putrescine-binding periplasmic protein); ade-2 (Adenine deaminase); ATO67_15665 (Nucleoside hydrolase); ATO67_15670 (ABC transporter ATP-binding protein); ATO67_15675 (Spermidine/putrescine ABC transporter ATP-binding protein); ATO67_15680 (Spermidine/putrescine ABC transporter permease); ATO67_15685 (ABC transporter substrate-binding protein); ATO67_17625 (Branched-chain amino acid ABC transporter substrate-binding protein); ATO67_17630 (ABC transporter permease); ATO67_17635 (ABC transporter permease); ATO67_17640 (ABC transporter substrate-binding protein); ATO67_20425 (Cupin_2 domain-containing protein); ATO67_20430 (Uncharacterized protein); ATO67_20435 (Flavin reductase); ATO67_20440 (Xaa-Pro dipeptidase); ATO67_20445 (Spermidine/putrescine ABC transporter); ATO67_20450 (Polyamine ABC transporter); ATO67_20455 (ABC transporter substrate-binding protein); ATO67_20460 (Fe3+/spermidine/putrescine ABC transporter ATP-binding protein) -> Mixed, incl. Polyamine binding, and ABC-type polyamine transporter activity
potA (Spermidine/putrescine import ATP-binding protein PotA); ATO67_04935 (Spermidine/putrescine ABC transporter permease); ATO67_04940 (Acriflavin resistance protein); ATO67_04945 (Iron ABC transporter substrate-binding protein); ATO67_08360 (Fe3+/spermidine/putrescine ABC transporter ATP-binding protein); ATO67_08365 (ABC transporter substrate-binding protein); ATO67_08370 (ABC transporter permease); ATO67_08375 (ABC transporter permease); ATO67_08380 (Asp/Glu/hydantoin racemase); ATO67_10165 (Polyamine ABC transporter permease); ATO67_10170 (ABC transporter permease); potA-2 (Spermidine/putrescine import ATP-binding protein PotA); ATO67_10180 (Spermidine/putrescine ABC transporter substrate-binding protein); ATO67_11220 (Spermidine/putrescine ABC transporter permease); ATO67_11225 (Putrescine/spermidine ABC transporter permease); potA-3 (Spermidine/putrescine import ATP-binding protein PotA); ATO67_11235 (Putrescine-binding periplasmic protein); ade-2 (Adenine deaminase); ATO67_15665 (Nucleoside hydrolase); ATO67_15670 (ABC transporter ATP-binding protein); ATO67_15675 (Spermidine/putrescine ABC transporter ATP-binding protein); ATO67_15680 (Spermidine/putrescine ABC transporter permease); ATO67_15685 (ABC transporter substrate-binding protein); ATO67_17625 (Branched-chain amino acid ABC transporter substrate-binding protein); ATO67_17630 (ABC transporter permease); ATO67_17635 (ABC transporter permease); ATO67_17640 (ABC transporter substrate-binding protein) -> Mixed, incl. Polyamine binding, and ABC-type polyamine transporter activity
ATO67_08360 (Fe3+/spermidine/putrescine ABC transporter ATP-binding protein); ATO67_08365 (ABC transporter substrate-binding protein); ATO67_08370 (ABC transporter permease); ATO67_08375 (ABC transporter permease); ATO67_08380 (Asp/Glu/hydantoin racemase); ATO67_10165 (Polyamine ABC transporter permease); ATO67_10170 (ABC transporter permease); potA-2 (Spermidine/putrescine import ATP-binding protein PotA); ATO67_10180 (Spermidine/putrescine ABC transporter substrate-binding protein); ATO67_11220 (Spermidine/putrescine ABC transporter permease); ATO67_11225 (Putrescine/spermidine ABC transporter permease); potA-3 (Spermidine/putrescine import ATP-binding protein PotA); ATO67_11235 (Putrescine-binding periplasmic protein); ATO67_17625 (Branched-chain amino acid ABC transporter substrate-binding protein); ATO67_17630 (ABC transporter permease); ATO67_17635 (ABC transporter permease); ATO67_17640 (ABC transporter substrate-binding protein) -> Mixed, incl. Polyamine binding, and ABC-type polyamine transporter activity
ATO67_10165 (Polyamine ABC transporter permease); ATO67_10170 (ABC transporter permease); potA-2 (Spermidine/putrescine import ATP-binding protein PotA); ATO67_10180 (Spermidine/putrescine ABC transporter substrate-binding protein); ATO67_11220 (Spermidine/putrescine ABC transporter permease); ATO67_11225 (Putrescine/spermidine ABC transporter permease); potA-3 (Spermidine/putrescine import ATP-binding protein PotA); ATO67_11235 (Putrescine-binding periplasmic protein) -> Mixed, incl. PotA, ATP-binding domain, and Polyamine binding
ATO67_08615 (Glyoxylate/hydroxypyruvate reductase A); ATO67_10970 (Haloacid dehalogenase); ATO67_13420 (D-glycerate dehydrogenase); ATO67_15280 (Dehydrogenase); ATO67_18650 (Hydroxypyruvate reductase) -> D-isomer specific 2-hydroxyacid dehydrogenase, NAD-binding domain, and Phosphoglycolate phosphatase activity
ATO67_08360 (Fe3+/spermidine/putrescine ABC transporter ATP-binding protein); ATO67_08365 (ABC transporter substrate-binding protein); ATO67_08370 (ABC transporter permease); ATO67_08375 (ABC transporter permease); ATO67_08380 (Asp/Glu/hydantoin racemase) -> Mixed, incl. Bacterial extracellular solute-binding protein, and Asp/Glu/Hydantoin racemase
ade-2 (Adenine deaminase); ATO67_15665 (Nucleoside hydrolase); ATO67_15670 (ABC transporter ATP-binding protein); ATO67_15675 (Spermidine/putrescine ABC transporter ATP-binding protein); ATO67_15680 (Spermidine/putrescine ABC transporter permease); ATO67_15685 (ABC transporter substrate-binding protein) -> Mixed, incl. Adenine deaminase, and Uridine nucleosidase activity
ATO67_20435 (Flavin reductase); ATO67_20440 (Xaa-Pro dipeptidase); ATO67_20445 (Spermidine/putrescine ABC transporter); ATO67_20450 (Polyamine ABC transporter); ATO67_20455 (ABC transporter substrate-binding protein); ATO67_20460 (Fe3+/spermidine/putrescine ABC transporter ATP-binding protein) -> Mixed, incl. Creatinase/Aminopeptidase P/Spt16, N-terminal, and Polyamine binding
ATO67_05510 (ABC transporter substrate-binding protein); ATO67_05515 (ABC transporter permease); ATO67_05520 (ABC transporter ATP-binding protein); ATO67_09455 (Iron ABC transporter substrate-binding protein); ATO67_09460 (Iron ABC transporter permease); fbpC (Fe(3+) ions import ATP-binding protein FbpC); ATO67_09470 (Inositol monophosphatase); ATO67_11215 (Iron ABC transporter permease); ATO67_12050 (Iron ABC transporter permease); ATO67_12055 (Iron ABC transporter substrate-binding protein); ATO67_12060 (Iron ABC transporter ATP-binding protein); ATO67_12765 (Iron ABC transporter substrate-binding protein) -> Mixed, incl. Ferric binding protein, and ABC-type ferric iron transporter activity
ATO67_11215 (Iron ABC transporter permease); ATO67_12050 (Iron ABC transporter permease); ATO67_12055 (Iron ABC transporter substrate-binding protein); ATO67_12060 (Iron ABC transporter ATP-binding protein); ATO67_12765 (Iron ABC transporter substrate-binding protein) -> Ferric binding protein, and ABC transporter, ferric cation import, FbpC
thiQ (Thiamine import ATP-binding protein ThiQ); ATO67_06550 (Thiamine ABC transporter permease); tbpA (Thiamine ABC transporter substrate-binding protein); ATO67_06560 (Elongation factor 3); ATO67_06565 (Thiamine pyrophosphokinase) -> Thiamine transport, and Alcohol binding
ATO67_00970 (Ferredoxin--NADP reductase); ATO67_00975 (Oxidoreductase); ATO67_00980 (Sulfite reductase); ATO67_00985 (Nitrite reductase); cysA (Sulfate/thiosulfate import ATP-binding protein CysA); ATO67_15720 (Sulfate ABC transporter permease); ATO67_15725 (Sulfate transport system permease protein CysT); ATO67_15730 (Thiosulfate transporter subunit); ATO67_16430 (Sulfate adenylyltransferase subunit 1); cysD (Sulfate adenylyltransferase subunit 2); ATO67_16440 (Phosphoadenosine phosphosulfate reductase); ATO67_16450 (Sulfate transporter subunit); ATO67_16455 (Sulfate transport system permease protein CysT); cysW (Sulfate/thiosulfate transporter permease subunit); cysA-2 (Sulfate/thiosulfate import ATP-binding protein CysA) -> Sulfate transport, and Sulfate assimilation
ATO67_16430 (Sulfate adenylyltransferase subunit 1); cysD (Sulfate adenylyltransferase subunit 2); ATO67_16440 (Phosphoadenosine phosphosulfate reductase); ATO67_16450 (Sulfate transporter subunit); ATO67_16455 (Sulfate transport system permease protein CysT); cysW (Sulfate/thiosulfate transporter permease subunit); cysA-2 (Sulfate/thiosulfate import ATP-binding protein CysA) -> Sulfate transport, and Sulfate reduction
ATO67_07825 (Peptidase M14); ATO67_07830 (Peptide ABC transporter permease); ATO67_07835 (ABC transporter permease); ATO67_07840 (Peptide ABC transporter substrate-binding protein); ATO67_07845 (Glutathione ABC transporter ATP-binding protein); ATO67_07885 (Glutathione ABC transporter ATP-binding protein); ATO67_07995 (Peptide ABC transporter permease); ATO67_08000 (ABC transporter permease); ATO67_08005 (Peptide ABC transporter ATP-binding protein); oppD (Oligopeptide transporter ATP-binding component); ATO67_08015 (ABC transporter substrate-binding protein); ATO67_08705 (Peptide ABC transporter permease); ATO67_08710 (D-ala-D-ala transporter subunit); ATO67_08715 (Peptide ABC transporter ATP-binding protein); ATO67_08720 (Peptide ABC transporter ATP-binding protein); ATO67_08815 (ABC transporter substrate-binding protein); ATO67_08820 (ABC transporter permease); ATO67_08825 (Peptide ABC transporter permease); ATO67_08830 (ABC transporter ATP-binding protein); ATO67_08835 (Peptide ABC transporter ATP-binding protein); ATO67_08840 (Aspartate aminotransferase); ATO67_08845 (Uncharacterized protein); ATO67_08870 (Peptide ABC transporter substrate-binding protein); ATO67_08875 (Peptide ABC transporter permease); ATO67_08880 (Peptide transporter); ATO67_08890 (Peptide ABC transporter ATP-binding protein); ATO67_10615 (ABC transporter substrate-binding protein); ATO67_10620 (ABC transporter); ATO67_10625 (Peptide ABC transporter permease); ATO67_10630 (Microcin ABC transporter ATP-binding protein); ATO67_12795 (Microcin ABC transporter ATP-binding protein); ATO67_12800 (Peptide ABC transporter permease); ATO67_12805 (Microcin ABC transporter permease); ATO67_12810 (SBP_bac_5 domain-containing protein); ATO67_13920 (SBP_bac_5 domain-containing protein); ATO67_13945 (Peptide ABC transporter permease); ATO67_13950 (Peptide ABC transporter); ATO67_13955 (Microcystinase C); ATO67_13960 (Glutathione ABC transporter ATP-binding protein); ATO67_13965 (ABC transporter substrate-binding protein); ATO67_14360 (Peptide ABC transporter substrate-binding protein); ATO67_14365 (ABC transporter permease); ATO67_14370 (Peptide ABC transporter permease); ATO67_14375 (Peptide ABC transporter ATP-binding protein); ATO67_15600 (Peptide ABC transporter permease); ATO67_15605 (Peptide ABC transporter); ATO67_15610 (ABC transporter substrate-binding protein); ATO67_15620 (ABC transporter); ATO67_15625 (Peptide ABC transporter ATP-binding protein); ATO67_15630 (D-ala-D-ala transporter subunit); ATO67_15635 (Peptide ABC transporter permease); ATO67_15640 (ABC transporter substrate-binding protein); ATO67_15645 (Peptidase); ATO67_17760 (Peptide ABC transporter substrate-binding protein); ATO67_17765 (ABC transporter permease); ATO67_17770 (ABC transporter permease); ATO67_17775 (ABC transporter ATP-binding protein); ATO67_18465 (Bicyclomycin resistance protein); ATO67_20840 (ABC transmembrane type-1 domain-containing protein); ATO67_20845 (Uncharacterized protein) -> Nickel cation transmembrane transporter activity, and Solute-binding protein family 5
ATO67_07825 (Peptidase M14); ATO67_07830 (Peptide ABC transporter permease); ATO67_07835 (ABC transporter permease); ATO67_07840 (Peptide ABC transporter substrate-binding protein); ATO67_07845 (Glutathione ABC transporter ATP-binding protein); ATO67_07995 (Peptide ABC transporter permease); ATO67_08000 (ABC transporter permease); ATO67_08005 (Peptide ABC transporter ATP-binding protein); oppD (Oligopeptide transporter ATP-binding component); ATO67_08015 (ABC transporter substrate-binding protein); ATO67_08705 (Peptide ABC transporter permease); ATO67_08710 (D-ala-D-ala transporter subunit); ATO67_08715 (Peptide ABC transporter ATP-binding protein); ATO67_08720 (Peptide ABC transporter ATP-binding protein); ATO67_08815 (ABC transporter substrate-binding protein); ATO67_08820 (ABC transporter permease); ATO67_08825 (Peptide ABC transporter permease); ATO67_08830 (ABC transporter ATP-binding protein); ATO67_08835 (Peptide ABC transporter ATP-binding protein); ATO67_08840 (Aspartate aminotransferase); ATO67_08845 (Uncharacterized protein); ATO67_08870 (Peptide ABC transporter substrate-binding protein); ATO67_08875 (Peptide ABC transporter permease); ATO67_08880 (Peptide transporter); ATO67_08890 (Peptide ABC transporter ATP-binding protein); ATO67_10615 (ABC transporter substrate-binding protein); ATO67_10620 (ABC transporter); ATO67_10625 (Peptide ABC transporter permease); ATO67_10630 (Microcin ABC transporter ATP-binding protein); ATO67_13920 (SBP_bac_5 domain-containing protein); ATO67_13945 (Peptide ABC transporter permease); ATO67_13950 (Peptide ABC transporter); ATO67_13955 (Microcystinase C); ATO67_13960 (Glutathione ABC transporter ATP-binding protein); ATO67_13965 (ABC transporter substrate-binding protein); ATO67_14360 (Peptide ABC transporter substrate-binding protein); ATO67_14365 (ABC transporter permease); ATO67_14370 (Peptide ABC transporter permease); ATO67_14375 (Peptide ABC transporter ATP-binding protein); ATO67_15600 (Peptide ABC transporter permease); ATO67_15605 (Peptide ABC transporter); ATO67_15610 (ABC transporter substrate-binding protein); ATO67_15620 (ABC transporter); ATO67_15625 (Peptide ABC transporter ATP-binding protein); ATO67_15630 (D-ala-D-ala transporter subunit); ATO67_15635 (Peptide ABC transporter permease); ATO67_15640 (ABC transporter substrate-binding protein); ATO67_15645 (Peptidase); ATO67_17760 (Peptide ABC transporter substrate-binding protein); ATO67_17765 (ABC transporter permease); ATO67_17770 (ABC transporter permease); ATO67_17775 (ABC transporter ATP-binding protein); ATO67_20840 (ABC transmembrane type-1 domain-containing protein); ATO67_20845 (Uncharacterized protein) -> Nickel cation transmembrane transporter activity, and Solute-binding protein family 5
ATO67_07825 (Peptidase M14); ATO67_07830 (Peptide ABC transporter permease); ATO67_07835 (ABC transporter permease); ATO67_07840 (Peptide ABC transporter substrate-binding protein); ATO67_07845 (Glutathione ABC transporter ATP-binding protein); ATO67_07995 (Peptide ABC transporter permease); ATO67_08000 (ABC transporter permease); ATO67_08005 (Peptide ABC transporter ATP-binding protein); oppD (Oligopeptide transporter ATP-binding component); ATO67_08015 (ABC transporter substrate-binding protein); ATO67_08705 (Peptide ABC transporter permease); ATO67_08710 (D-ala-D-ala transporter subunit); ATO67_08715 (Peptide ABC transporter ATP-binding protein); ATO67_08720 (Peptide ABC transporter ATP-binding protein); ATO67_08815 (ABC transporter substrate-binding protein); ATO67_08820 (ABC transporter permease); ATO67_08825 (Peptide ABC transporter permease); ATO67_08830 (ABC transporter ATP-binding protein); ATO67_08835 (Peptide ABC transporter ATP-binding protein); ATO67_08840 (Aspartate aminotransferase); ATO67_08845 (Uncharacterized protein); ATO67_08870 (Peptide ABC transporter substrate-binding protein); ATO67_08875 (Peptide ABC transporter permease); ATO67_08880 (Peptide transporter); ATO67_08890 (Peptide ABC transporter ATP-binding protein); ATO67_10615 (ABC transporter substrate-binding protein); ATO67_10620 (ABC transporter); ATO67_10625 (Peptide ABC transporter permease); ATO67_10630 (Microcin ABC transporter ATP-binding protein); ATO67_14360 (Peptide ABC transporter substrate-binding protein); ATO67_14365 (ABC transporter permease); ATO67_14370 (Peptide ABC transporter permease); ATO67_14375 (Peptide ABC transporter ATP-binding protein); ATO67_15600 (Peptide ABC transporter permease); ATO67_15605 (Peptide ABC transporter); ATO67_15610 (ABC transporter substrate-binding protein); ATO67_15620 (ABC transporter); ATO67_15625 (Peptide ABC transporter ATP-binding protein); ATO67_15630 (D-ala-D-ala transporter subunit); ATO67_15635 (Peptide ABC transporter permease); ATO67_15640 (ABC transporter substrate-binding protein); ATO67_15645 (Peptidase); ATO67_17760 (Peptide ABC transporter substrate-binding protein); ATO67_17765 (ABC transporter permease); ATO67_17770 (ABC transporter permease); ATO67_17775 (ABC transporter ATP-binding protein) -> Nickel cation transmembrane transporter activity, and Peptide/nickel binding protein, MppA-type
ATO67_07825 (Peptidase M14); ATO67_07830 (Peptide ABC transporter permease); ATO67_07835 (ABC transporter permease); ATO67_07840 (Peptide ABC transporter substrate-binding protein); ATO67_07845 (Glutathione ABC transporter ATP-binding protein); ATO67_07995 (Peptide ABC transporter permease); ATO67_08000 (ABC transporter permease); ATO67_08005 (Peptide ABC transporter ATP-binding protein); oppD (Oligopeptide transporter ATP-binding component); ATO67_08015 (ABC transporter substrate-binding protein); ATO67_08705 (Peptide ABC transporter permease); ATO67_08710 (D-ala-D-ala transporter subunit); ATO67_08715 (Peptide ABC transporter ATP-binding protein); ATO67_08720 (Peptide ABC transporter ATP-binding protein); ATO67_08870 (Peptide ABC transporter substrate-binding protein); ATO67_08875 (Peptide ABC transporter permease); ATO67_08880 (Peptide transporter); ATO67_08890 (Peptide ABC transporter ATP-binding protein); ATO67_10615 (ABC transporter substrate-binding protein); ATO67_10620 (ABC transporter); ATO67_10625 (Peptide ABC transporter permease); ATO67_10630 (Microcin ABC transporter ATP-binding protein); ATO67_14360 (Peptide ABC transporter substrate-binding protein); ATO67_14365 (ABC transporter permease); ATO67_14370 (Peptide ABC transporter permease); ATO67_14375 (Peptide ABC transporter ATP-binding protein); ATO67_15600 (Peptide ABC transporter permease); ATO67_15605 (Peptide ABC transporter); ATO67_15610 (ABC transporter substrate-binding protein); ATO67_15620 (ABC transporter); ATO67_15625 (Peptide ABC transporter ATP-binding protein); ATO67_15630 (D-ala-D-ala transporter subunit); ATO67_15635 (Peptide ABC transporter permease); ATO67_15640 (ABC transporter substrate-binding protein); ATO67_15645 (Peptidase); ATO67_17760 (Peptide ABC transporter substrate-binding protein); ATO67_17765 (ABC transporter permease); ATO67_17770 (ABC transporter permease); ATO67_17775 (ABC transporter ATP-binding protein) -> Nickel cation transmembrane transporter activity, and Peptide transport
